Pathway: Monobactam biosynthesis - Micromonospora carbonacea
KEGG pathway mcab00261
Organism: Micromonospora carbonacea (Prokaryotes > Bacteria > Actinomycetota > Micromonospora)
The steps and any description are KEGG's general ones. This genome's genes are matched to them by orthology.
Class: Metabolism > Biosynthesis of other secondary metabolites

Monobactams are beta-lactam antibiotics containing a monocyclic beta-lactam nucleus, which is structurally different from penicillin and cephalosporin core structures with another fused ring. This diagram shows biosynthesis of nocardicin A, a naturally occurring monobactam, via the pentapeptide formed by condensation of L-4-hydroxyphenylglycine (L-pHPG), L-arginine and L-serine. Other naturally occurring monobactams are also shown but the biosynthetic pathway is not yet fully characterized. Sulfazecin and other 3-aminomonobactamic acid derivatives are derived from serine or threonine, and tabtoxinine-beta-lactam is a phytotoxin. Aztreonam, a synthetic monobactam originally isolated as SQ 26,180 from Chromobacterium violaceum, is the first clinically used monobactam.

Reactions
- L-4-Hydroxyphenylglycine + L-Arginine + L-Serine => Nocardicin G. 5 ATP + 3 L-4-Hydroxyphenylglycine + L-Arginine + L-Serine + H2O <=> 5 AMP + 5 Diphosphate + Nocardicin G + L-4-Hydroxyphenylglycyl-L-arginine (R10880). Catalysed by MbtH protein: HXZ27_06735, HXZ27_17030.
- L-Aspartate => 4-Phospho-L-aspartate. ATP + L-Aspartate <=> ADP + 4-Phospho-L-aspartate (R00480, EC 2.7.2.4). Catalysed by aspartate kinase: HXZ27_29695.
- Sulfate => Adenylyl sulfate. ATP + Sulfate <=> Diphosphate + Adenylyl sulfate (R00529, EC 2.7.7.4). Catalysed by sulfate adenylyltransferase subunit 1: cysN (HXZ27_04710), HXZ27_13580; sulfate adenylyltransferase subunit 2: cysD (HXZ27_04705), cysD (HXZ27_13585); sulfate adenylyltransferase: cysC (HXZ27_26935).
- Pyruvate + L-Aspartate 4-semialdehyde => (2S,4S)-4-Hydroxy-2,3,4,5-tetrahydrodipicolinate. L-Aspartate 4-semialdehyde + Pyruvate <=> (2S,4S)-4-Hydroxy-2,3,4,5-tetrahydrodipicolinate + H2O (R10147, EC 4.3.3.7). Catalysed by 4-hydroxy-tetrahydrodipicolinate synthase: dapA (HXZ27_08750).
- (2S,4S)-4-Hydroxy-2,3,4,5-tetrahydrodipicolinate => 2,3,4,5-Tetrahydrodipicolinate. 2,3,4,5-Tetrahydrodipicolinate + NAD+ + H2O <=> (2S,4S)-4-Hydroxy-2,3,4,5-tetrahydrodipicolinate + NADH + H+ (R04198, EC 1.17.1.8). Catalysed by 4-hydroxy-tetrahydrodipicolinate reductase: HXZ27_08680.
- (2S,4S)-4-Hydroxy-2,3,4,5-tetrahydrodipicolinate => 2,3,4,5-Tetrahydrodipicolinate. 2,3,4,5-Tetrahydrodipicolinate + NADP+ + H2O <=> (2S,4S)-4-Hydroxy-2,3,4,5-tetrahydrodipicolinate + NADPH + H+ (R04199, EC 1.17.1.8). Catalysed by 4-hydroxy-tetrahydrodipicolinate reductase: HXZ27_08680.
- L-Tyrosine + 4-Hydroxyphenylglyoxylate => L-4-Hydroxyphenylglycine + 3-(4-Hydroxyphenyl)pyruvate. 4-Hydroxyphenylglyoxylate + L-Tyrosine <=> L-4-Hydroxyphenylglycine + 3-(4-Hydroxyphenyl)pyruvate (R06626, EC 2.6.1.103). Catalysed by (S)-3,5-dihydroxyphenylglycine transaminase: HXZ27_18280.
- 3-(4-Hydroxyphenyl)pyruvate => (S)-4-Hydroxymandelate. 3-(4-Hydroxyphenyl)pyruvate + Oxygen <=> (S)-4-Hydroxymandelate + CO2 (R06632, EC 1.13.11.46). Catalysed by 4-hydroxymandelate synthase: hppD (HXZ27_18210).
- (S)-4-Hydroxymandelate => 4-Hydroxyphenylglyoxylate. (S)-4-Hydroxymandelate + Oxygen <=> 4-Hydroxyphenylglyoxylate + Hydrogen peroxide (R06633, EC 1.1.3.46). Catalysed by 4-hydroxymandelate oxidase: HXZ27_13965, HXZ27_18275.

Other genes on the map
- HXZ27_25420: aspartate-semialdehyde dehydrogenase [K00133; EC 1.2.1.11]
- HXZ27_29690: aspartate-semialdehyde dehydrogenase [K00133; EC 1.2.1.11]
